Pathway: Butanoate metabolism - Oryzias melastigma (Indian medaka)
KEGG pathway oml00650
Organism: Oryzias melastigma (Indian medaka) (Eukaryotes > Animals > Fishes > other Teleostei)
Derived from the reference map by orthology, which does not show that the pathway is active here.
Class: Metabolism > Carbohydrate metabolism

GABA (gamma-Aminobutyrate) shunt (module M00027, complete in this genome)
1) L-Glutamate => 4-Aminobutanoate. L-Glutamate <=> 4-Aminobutanoate + CO2 (R00261, EC 4.1.1.15). Catalysed by glutamate decarboxylase: 112147367, 112154716, gad2 (112151405).
2) 4-Aminobutanoate <=> Succinate semialdehyde. 4-Aminobutanoate + 2-Oxoglutarate <=> Succinate semialdehyde + L-Glutamate (R01648, EC 2.6.1.19). Catalysed by 4-aminobutyrate aminotransferase / (S)-3-amino-2-methylpropionate transaminase: abat (112146182).
3) Succinate semialdehyde => Succinate. Succinate semialdehyde + NAD+ + H2O <=> Succinate + NADH + H+ (R00713, EC 1.2.1.24). Catalysed by succinate-semialdehyde dehydrogenase: aldh5a1 (112136594).

Ketone body biosynthesis, acetyl-CoA => acetoacetate/3-hydroxybutyrate/acetone (module M00088, partly present)
1) Acetyl-CoA <=> Acetoacetyl-CoA. 2 Acetyl-CoA <=> CoA + Acetoacetyl-CoA (R00238, EC 2.3.1.9). Catalysed by acetyl-CoA C-acetyltransferase: acat1 (112141184), acat2 (112158100).
2) Acetoacetyl-CoA + Acetyl-CoA => (S)-3-Hydroxy-3-methylglutaryl-CoA. (S)-3-Hydroxy-3-methylglutaryl-CoA + CoA <=> Acetyl-CoA + H2O + Acetoacetyl-CoA (R01978, EC 2.3.3.10). Catalysed by hydroxymethylglutaryl-CoA synthase: hmgcs1 (112163043).
3) (S)-3-Hydroxy-3-methylglutaryl-CoA => Acetoacetate + Acetyl-CoA. (S)-3-Hydroxy-3-methylglutaryl-CoA <=> Acetyl-CoA + Acetoacetate (R01360, EC 4.1.3.4). Catalysed by hydroxymethylglutaryl-CoA lyase: hmgcl (112147806), hmgcll1 (112162173).
4) Acetoacetate <=> (R)-3-Hydroxybutanoate. (R)-3-Hydroxybutanoate + NAD+ <=> Acetoacetate + NADH + H+ (R01361, EC 1.1.1.30). Catalysed by 3-hydroxybutyrate dehydrogenase: bdh1 (112151098).
5) From the product of step 3: Acetoacetate => Acetone. Reaction R01366. No gene is listed for this step.

Further reactions
- Acetoacetate <=> Acetoacetyl-CoA. Succinyl-CoA + Acetoacetate <=> Succinate + Acetoacetyl-CoA (R00410, EC 2.8.3.5). Catalysed by 3-oxoacid CoA-transferase: oxct1a (112147975).
- Acetoacetate => Acetoacetyl-CoA. ATP + Acetoacetate + CoA <=> AMP + Diphosphate + Acetoacetyl-CoA (R01357, EC 6.2.1.16). Catalysed by acetoacetyl-CoA synthetase: aacs (112148828).
- Butanoyl-CoA => Crotonoyl-CoA. Butanoyl-CoA + FAD <=> FADH2 + Crotonoyl-CoA (R01175, EC 1.3.8.1). Catalysed by butyryl-CoA dehydrogenase: acads (112163007).
- Crotonoyl-CoA <=> (S)-3-Hydroxybutanoyl-CoA. (S)-3-Hydroxybutanoyl-CoA <=> Crotonoyl-CoA + H2O (R03026, EC 4.2.1.17). Catalysed by enoyl-CoA hydratase: echs1 (112162028); enoyl-CoA hydratase / 3-hydroxyacyl-CoA dehydrogenase / 3,2-trans-enoyl-CoA isomerase: ehhadh (112155124); enoyl-CoA hydratase / long-chain 3-hydroxyacyl-CoA dehydrogenase: hadhab (112146401).
- (S)-3-Hydroxybutanoyl-CoA <=> Acetoacetyl-CoA. (S)-3-Hydroxybutanoyl-CoA + NAD+ <=> Acetoacetyl-CoA + NADH + H+ (R01975, EC 1.1.1.35). Catalysed by 3-hydroxyacyl-CoA dehydrogenase: hadh (112157397); enoyl-CoA hydratase / 3-hydroxyacyl-CoA dehydrogenase / 3,2-trans-enoyl-CoA isomerase: ehhadh.
- 2-Oxoglutarate => 2-Hydroxyglutarate. 2-Hydroxyglutarate + FAD <=> 2-Oxoglutarate + FADH2 (R03534, EC 1.1.99.2). Catalysed by 2-hydroxyglutarate dehydrogenase: l2hgdh (112148407).

Compounds on the reference map, across all species
Pyruvate; Acetyl-CoA; L-Glutamate; 2-Oxoglutarate; Succinate; Succinyl-CoA; Fumarate; Methanol; Butanoyl-CoA; Acetoacetate; Acetone; Succinate semialdehyde; Butanoic acid; Acetoacetyl-CoA; 4-Aminobutanoate; (S)-3-Hydroxy-3-methylglutaryl-CoA; (R)-Malate; Diacetyl; (R)-Acetoin; Crotonoyl-CoA; 4-Hydroxybutanoic acid; (R)-3-Hydroxybutanoate; (S)-3-Hydroxybutanoyl-CoA; Maleic acid; Butanal; (S)-Acetoin; Propan-2-ol; Vinylacetyl-CoA; Glutaconyl-1-CoA; Butanoylphosphate; 2-Hydroxyglutarate; (R,R)-Butane-2,3-diol; (S,S)-Butane-2,3-diol; 2-Hydroxyglutaryl-CoA; (R)-3-Hydroxybutanoyl-CoA; (R)-3-((R)-3-Hydroxybutanoyloxy)butanoate; (S)-2-Acetolactate; 1-Butanol; Poly-beta-hydroxybutyrate; 3-Butynoate; 3-Butyn-1-al; 3-Butyn-1-ol; 4-Hydroxybutyryl-CoA; Methyl acetate; meso-2,3-Butanediol; Propane; Butane

Modules complete in this genome
- GABA (gamma-Aminobutyrate) shunt (M00027)

Related pathways
- Glycolysis / Gluconeogenesis; Citrate cycle (TCA cycle); Alanine, aspartate and glutamate metabolism; Arginine and proline metabolism; Pyruvate metabolism; Vitamin B6 metabolism
